A KEGG organism pathway
Organism: Bifidobacterium longum subsp. longum KACC 91563 (Prokaryotes > Bacteria > Actinomycetota > Bifidobacterium)
Projected from a reference pathway through KEGG orthologs, so not all of it need apply to this organism.

Reactions:
2-Oxo-3-hydroxy-4-phosphobutanoate <=> O-Phospho-4-hydroxy-L-threonine. O-Phospho-4-hydroxy-L-threonine + 2-Oxoglutarate <=> 2-Oxo-3-hydroxy-4-phosphobutanoate + L-Glutamate (R05085, EC 2.6.1.52). Catalysed by phosphoserine aminotransferase: BLNIAS_00397.
D-Ribose 5-phosphate + D-Glyceraldehyde 3-phosphate + L-Glutamine => Pyridoxal phosphate. D-Ribose 5-phosphate + D-Glyceraldehyde 3-phosphate + L-Glutamine <=> Pyridoxal phosphate + L-Glutamate + 3 H2O + Orthophosphate (R10089, EC 4.3.3.6). Catalysed by pyridoxal 5'-phosphate synthase pdxS subunit: BLNIAS_02085; pyridoxal 5'-phosphate synthase pdxT subunit: BLNIAS_02084.
O-Phospho-4-hydroxy-L-threonine => 4-Hydroxy-L-threonine. O-Phospho-4-hydroxy-L-threonine + H2O <=> 4-Hydroxy-L-threonine + Orthophosphate (R05086, EC 4.2.3.1). Catalysed by threonine synthase: BLNIAS_01910.
Pyridoxine <=> Pyridoxal. Pyridoxine + NADP+ <=> Pyridoxal + NADPH + H+ (R01708, EC 1.1.1.65). Catalysed by pyridoxine 4-dehydrogenase: BLNIAS_01898, BLNIAS_02364.
Pyridoxal => Pyridoxal phosphate. ATP + Pyridoxal <=> ADP + Pyridoxal phosphate (R00174, EC 2.7.1.35). Catalysed by pyridoxine kinase: BLNIAS_01762.
Pyridoxine => Pyridoxine phosphate. ATP + Pyridoxine <=> ADP + Pyridoxine phosphate (R01909, EC 2.7.1.35). Catalysed by pyridoxine kinase: BLNIAS_01762.
Pyridoxamine => Pyridoxamine phosphate. ATP + Pyridoxamine <=> ADP + Pyridoxamine phosphate (R02493, EC 2.7.1.35). Catalysed by pyridoxine kinase: BLNIAS_01762.

Name of this pathway: Vitamin B6 metabolism - Bifidobacterium longum subsp. longum KACC 91563
KEGG pathway blk00750
Class: Metabolism > Metabolism of cofactors and vitamins

Modules complete in this genome:
Pyridoxal phosphate biosynthesis, R5P + glyceraldehyde-3P + glutamine => pyridoxal-P (M00916)
